Tetrahydrofolate interconversion in Halobiforma nitratireducens JCM 10879

Class: One-carbon metabolism. Proteins placed by automatic annotation (unreviewed entries).

Member: glycine hydroxymethyltransferase (EC 2.1.2.1). Genes: glyA (C446_04510, M0MB98)
  (6R)-5,10-methylene-5,6,7,8-tetrahydrofolate + glycine + H2O = (6S)-5,6,7,8-tetrahydrofolate + L-serine [RHEA:15481]
Member: formate--tetrahydrofolate ligase (EC 6.3.4.3). Genes: fhs (C446_05660, M0M7I3)
  (6S)-5,6,7,8-tetrahydrofolate + formate + ATP = (6R)-10-formyltetrahydrofolate + ADP + phosphate [RHEA:20221]
Member: methenyltetrahydrofolate cyclohydrolase (EC 3.5.4.9); methylenetetrahydrofolate dehydrogenase (NADP(+)) (EC 1.5.1.5). Genes: folD (C446_04515, M0MC10)
  (6R)-5,10-methenyltetrahydrofolate + H2O = (6R)-10-formyltetrahydrofolate + H(+) [RHEA:23700]
  (6R)-5,10-methylene-5,6,7,8-tetrahydrofolate + NADP(+) = (6R)-5,10-methenyltetrahydrofolate + NADPH [RHEA:22812]
